Organism: Actinoplanes digitatis. Proteins placed by automatic annotation (unreviewed entries).

Member: phosphate acyltransferase (EC 2.3.1.274). Genes: plsX (BJ971_000885, A0A7W7HT50)
  a fatty acyl-[ACP] + phosphate = an acyl phosphate + holo-[ACP] [RHEA:42292]
Other members. Genes: BJ971_001008 (A0A7W7HTE0), BJ971_003969 (A0A7W7HZ91)

Pathway: phospholipid metabolism (lipid metabolism) in Actinoplanes digitatis.
